Target: Cyth4
Organism: Mus musculus (translated from human by orthology)
Identifier: Q80YW0
Protein name: Cytohesin-4

Regulation collected from pathway and interaction resources:
Signalling regulators without a cited paper, each activates Cyth4: Gna12, Gna13, Gnb1, Gngt1 [Wang]
Ar (Androgen receptor) regulates transcription of Cyth4 [HTRIdb; PMID 20610535]
Foxp3 (Forkhead box protein P3) regulates transcription of Cyth4 [HTRIdb; PMID 20554955]
Binding partners, no direction known: Ccdc120 [HINT, IntAct; PMID 33961781, 32296183]; Ipcef1 [HINT, IntAct, Lit-BM-17; PMID 12920129, 33961781, 32296183]